Protein modification > targeting peptide maturation > plastid > plastidial protease (EGY)
Arabidopsis thaliana, MapMan bin assignment (PLAZA 5.0)

Identifier: 18.11.3.1
Parent bin: Protein modification > targeting peptide maturation > plastid

Genes assigned to this bin (2):
- EGY2 (ethylene-dependent gravitropism-deficient and yellow-green-like 2)
- EGY1 (Peptidase M50 family protein)
